# Type II diabetes mellitus - Ovis canadensis (bighorn sheep)
KEGG pathway ocan04930
Organism: Ovis canadensis (bighorn sheep) (Eukaryotes > Animals > Mammals > Artiodactyla)
The steps and any description are KEGG's general ones. This genome's genes are matched to them by orthology.
Only part of this genome's gene assignments is listed here.
Class: Human Diseases > Endocrine and metabolic disease

Interactions and regulation (reference wiring, genes placed by orthology):
* Key: -> activation, -| inhibition, => induced expression, =| repressed expression, --- binding, -+- dissociation, ..> indirect effect, -/- lost interaction, ... state change.
* ADIPOQ ..> SLC2A4
* IRS1 -> PIK3CD group (PIK3CD, PIK3CA, PIK3CB, PIK3R1, PIK3R2, PIK3R3)
* PIK3CD group ..> SLC2A4; MTOR
* MTOR -| IRS1/IRS4/138429014 [IRS3] (phosphorylation)
* IRS1/IRS4/138429014 [IRS3] -> PIK3CD group
* TNF ..> IKBKB; MAPK8/MAPK9/MAPK10; MTOR
* MAPK8/MAPK9/MAPK10 -| IRS1/IRS4/138429014 [IRS3] (phosphorylation)
* MAPK8/MAPK9/MAPK10 is linked to Fatty acid (relation type not given)
* IKBKB -| IRS1/IRS4/138429014 [IRS3] (phosphorylation)
* IKBKB is linked to Fatty acid (relation type not given)
* SOCS1 group (SOCS1, SOCS2, SOCS3, SOCS4) -| IRS1/IRS4/138429014 [IRS3]
* MAPK1/MAPK3 ..> IRS1/IRS4/138429014 [IRS3]
* PRKCE/PRKCD -| IRS1/IRS4/138429014 [IRS3] (phosphorylation)
* PRKCE/PRKCD is linked to D-Glucose (relation type not given)
* PDX1 => INS
* ABCC8 is linked to ATP (relation type not given)
* ABCC8 ..> CACNA1B group (CACNA1B, CACNA1C, CACNA1D, CACNA1G, 138415852 [CACNA1E])
* CACNA1B group is linked to INS via Calcium cation
* SLC2A2 is linked to D-Glucose (relation type not given)
* HKDC1 group (HKDC1, HK1, HK2, HK3, GCK) is linked to D-Glucose (relation type not given)
* HKDC1 group ..> PKM/PKLR
* PKM/PKLR is linked to Pyruvate (relation type not given)

Genes:
* HKDC1 (138430098): hexokinase [K00844; EC 2.7.1.1]
* HK1 (138430099): hexokinase [K00844; EC 2.7.1.1]
* HK2 (138435645): hexokinase [K00844; EC 2.7.1.1]
* HK3 (138441170): hexokinase [K00844; EC 2.7.1.1]
* PKM (138443353): pyruvate kinase [K00873; EC 2.7.1.40]
* PIK3CD (138416502): phosphatidylinositol-4,5-bisphosphate 3-kinase catalytic subunit alpha/beta/delta [K00922; EC 2.7.1.153]
* PIK3CA (138423491): phosphatidylinositol-4,5-bisphosphate 3-kinase catalytic subunit alpha/beta/delta [K00922; EC 2.7.1.153]
* PIK3CB (138425832): phosphatidylinositol-4,5-bisphosphate 3-kinase catalytic subunit alpha/beta/delta [K00922; EC 2.7.1.153]
* PIK3R1 (138421834): phosphoinositide-3-kinase regulatory subunit alpha/beta/delta [K02649]
* PIK3R2 (138440105): phosphoinositide-3-kinase regulatory subunit alpha/beta/delta [K02649]
* PIK3R3 (138440360): phosphoinositide-3-kinase regulatory subunit alpha/beta/delta [K02649]
* TNF (138425411): tumor necrosis factor superfamily, member 2 [K03156]
* MAPK1 (138422868): mitogen-activated protein kinase 1/3 [K04371; EC 2.7.11.24]
* MAPK3 (138428981): mitogen-activated protein kinase 1/3 [K04371; EC 2.7.11.24]
* MAPK8 (138430308): mitogen-activated protein kinase 8/9/10 (c-Jun N-terminal kinase) [K04440; EC 2.7.11.24]
* MAPK9 (138440071): mitogen-activated protein kinase 8/9/10 (c-Jun N-terminal kinase) [K04440; EC 2.7.11.24]
* MAPK10 (138442181): mitogen-activated protein kinase 8/9/10 (c-Jun N-terminal kinase) [K04440; EC 2.7.11.24]
* INS (138426841): insulin [K04526]
* SOCS1 (138429661): suppressor of cytokine signaling 1 [K04694]
* SOCS2 (138437255): suppressor of cytokine signaling 2 [K04695]
* SOCS3 (138415360): suppressor of cytokine signaling 3 [K04696]
* SOCS4 (138443740): suppressor of cytokine signaling 4 [K04697]
* CACNA1B (138435249): voltage-dependent calcium channel N type alpha-1B [K04849]
* CACNA1C (138437899): voltage-dependent calcium channel L type alpha-1C [K04850]
* CACNA1D (138424507): voltage-dependent calcium channel L type alpha-1D [K04851]
* 138415852: voltage-dependent calcium channel R type alpha-1E [K04852]
* CACNA1G (138415050): voltage-dependent calcium channel T type alpha-1G [K04854]
* ABCC8 (138421323): ATP-binding cassette subfamily C (CFTR/MRP) member 8 [K05032]
* PRKCD (138424516): novel protein kinase C delta type [K06068; EC 2.7.11.13]
* SLC2A4 (138447436): MFS transporter, SP family, solute carrier family 2 (facilitated glucose transporter), member 4 [K07191]
* MTOR (138416056): serine/threonine-protein kinase mTOR [K07203; EC 2.7.11.1]
* IKBKB (138430744): inhibitor of nuclear factor kappa-B kinase subunit beta [K07209; EC 2.7.11.10]
* ADIPOQ (138422799): adiponectin [K07296]
* SLC2A2 (138423911): MFS transporter, SP family, solute carrier family 2 (facilitated glucose transporter), member 2 [K07593]
* PDX1 (138446767): insulin promoter factor 1 [K07594]
* PKLR (138433509): pyruvate kinase isozymes R/L [K12406; EC 2.7.1.40]
* GCK (138439417): glucokinase [K12407; EC 2.7.1.2]
* IRS1 (138434221): insulin receptor substrate 1 [K16172]
* 138429014: insulin receptor substrate 3 [K17445]
* IRS4 (138930551): insulin receptor substrate 4 [K17446]
* PRKCE (138436975): novel protein kinase C epsilon type [K18050; EC 2.7.11.13]
